Vesicle trafficking > multi-pathway trafficking regulation > clathrin coated vesicle (CCV) machinery > AP-5 cargo adaptor complex > large subunit beta (AP5B)
Spirodela polyrhiza, MapMan bin assignment (MapMan store resource 545)

Identifier: 22.5.1.6.2
Parent bin: Vesicle trafficking > multi-pathway trafficking regulation > clathrin coated vesicle (CCV) machinery > AP-5 cargo adaptor complex

Genes assigned to this bin (1):
- spipo16g0030300
